Cell wall organisation > hemicellulose > xylan > modification and degradation > glucuronoxylan 4-O-methyltransferase
Lotus japonicus, MapMan bin assignment (PLAZA 5.0)

Identifier: 21.2.2.2.3
Parent bin: Cell wall organisation > hemicellulose > xylan > modification and degradation

Genes assigned to this bin (2):
- Lj3g0003407
- Lj6g0015925
